Lipoic acid metabolism - Escherichia coli BL21(DE3)
KEGG pathway ebl00785
Organism: Escherichia coli BL21(DE3) (Prokaryotes > Bacteria > Enterobacteria > Escherichia)
Derived from the reference map by orthology, which does not show that the pathway is active here.
Class: Metabolism > Metabolism of cofactors and vitamins

## Pyruvate oxidation, pyruvate => acetyl-CoA (module M00307, complete in this genome)
Step 1: Pyruvate + Thiamin diphosphate => 2-(alpha-Hydroxyethyl)thiamine diphosphate. Pyruvate + Thiamin diphosphate <=> 2-(alpha-Hydroxyethyl)thiamine diphosphate + CO2 (R00014, EC 1.2.4.1). Catalysed by pyruvate dehydrogenase E1 component: aceE (ECD_00113).
Step 2: 2-(alpha-Hydroxyethyl)thiamine diphosphate + Enzyme N6-(lipoyl)lysine <=> [Dihydrolipoyllysine-residue acetyltransferase] S-acetyldihydrolipoyllysine + Thiamin diphosphate (R03270, EC 1.2.4.1). Catalysed by pyruvate dehydrogenase E1 component: aceE.
Step 3: [Dihydrolipoyllysine-residue acetyltransferase] S-acetyldihydrolipoyllysine => Acetyl-CoA + Enzyme N6-(dihydrolipoyl)lysine. Acetyl-CoA + Enzyme N6-(dihydrolipoyl)lysine <=> CoA + [Dihydrolipoyllysine-residue acetyltransferase] S-acetyldihydrolipoyllysine (R02569, EC 2.3.1.12). Catalysed by pyruvate dehydrogenase E2 component (dihydrolipoyllysine-residue acetyltransferase): aceF (ECD_00114).
Alternative to steps 1-3: Pyruvate => Acetyl-CoA. Pyruvate + CoA + NAD+ <=> Acetyl-CoA + CO2 + NADH + H+ (R00209, EC 1.2.1.104). Catalysed by pyruvate dehydrogenase E1 component: aceE; dihydrolipoyl dehydrogenase: lpd (ECD_00115); pyruvate dehydrogenase E2 component (dihydrolipoyllysine-residue acetyltransferase): aceF. Alternatively: 2 Reduced ferredoxin + Acetyl-CoA + CO2 + 2 H+ <=> 2 Oxidized ferredoxin + Pyruvate + CoA (R01196, EC 1.2.7.1). Catalysed by pyruvate-ferredoxin/flavodoxin oxidoreductase: pfo (ECD_01349). Alternatively: Pyruvate + CoA + Oxidized flavodoxin <=> Acetyl-CoA + CO2 + Reduced flavodoxin (R10866, EC 1.2.8.1). Catalysed by pyruvate-ferredoxin/flavodoxin oxidoreductase: pfo.
Step 4: Enzyme N6-(dihydrolipoyl)lysine <=> Enzyme N6-(lipoyl)lysine. Enzyme N6-(dihydrolipoyl)lysine + NAD+ <=> Enzyme N6-(lipoyl)lysine + NADH + H+ (R07618, EC 1.8.1.4). Catalysed by dihydrolipoyl dehydrogenase: lpd.

## Lipoic acid biosynthesis, plants and bacteria, octanoyl-ACP => dihydrolipoyl-E2/H (module M00881, complete in this genome)
Step 1: Octanoyl-[acp] => [Lipoyl-carrier protein E2]-N6-octanoyl-L-lysine. Octanoyl-[acp] + Lipoyl-carrier protein E2 <=> [Lipoyl-carrier protein E2]-N6-octanoyl-L-lysine + Acyl-carrier protein (R12427, EC 2.3.1.181). Catalysed by lipoyl(octanoyl) transferase: lipB (ECD_00599).
Step 2: [Lipoyl-carrier protein E2]-N6-octanoyl-L-lysine => Enzyme N6-(dihydrolipoyl)lysine. [Lipoyl-carrier protein E2]-N6-octanoyl-L-lysine + [Fe-S] cluster scaffold protein carrying a [4Fe-4S]2+ cluster + 2 S-Adenosyl-L-methionine + 2 Reduced [2Fe-2S] ferredoxin + 8 H+ <=> Enzyme N6-(dihydrolipoyl)lysine + [Fe-S] cluster scaffold protein + 2 Hydrogen sulfide + 4 Fe2+ + 2 L-Methionine + 2 5'-Deoxyadenosine + 2 Oxidized [2Fe-2S] ferredoxin (R12423, EC 2.8.1.8). Catalysed by lipoyl synthase: lipA (ECD_00597).
Step 3: From the substrate of step 1: Octanoyl-[acp] => [Glycine cleavage system H]-N6-octanoyl-L-lysine. Octanoyl-[acp] + Glycine cleavage system H <=> [Glycine cleavage system H]-N6-octanoyl-L-lysine + Acyl-carrier protein (R12428, EC 2.3.1.181). Catalysed by lipoyl(octanoyl) transferase: lipB.
Step 4: [Glycine cleavage system H]-N6-octanoyl-L-lysine => Dihydrolipoylprotein. [Glycine cleavage system H]-N6-octanoyl-L-lysine + [Fe-S] cluster scaffold protein carrying a [4Fe-4S]2+ cluster + 2 S-Adenosyl-L-methionine + 2 Reduced [2Fe-2S] ferredoxin + 8 H+ <=> Dihydrolipoylprotein + [Fe-S] cluster scaffold protein + 2 Hydrogen sulfide + 4 Fe2+ + 2 L-Methionine + 2 5'-Deoxyadenosine + 2 Oxidized [2Fe-2S] ferredoxin (R12424, EC 2.8.1.8). Catalysed by lipoyl synthase: lipA.

## Glycine cleavage system (module M00621, complete in this genome)
Step 1: Glycine + Lipoylprotein <=> [Protein]-S8-aminomethyldihydrolipoyllysine + CO2 (R03425, EC 1.4.4.2). Catalysed by glycine cleavage system P protein (glycine dehydrogenase): gcvP (ECD_02735).
Step 2: [Protein]-S8-aminomethyldihydrolipoyllysine + Tetrahydrofolate <=> Dihydrolipoylprotein + 5,10-Methylenetetrahydrofolate + Ammonia (R04125, EC 2.1.2.10). Catalysed by glycine cleavage system T protein (aminomethyltransferase): gcvT (ECD_02737).
Step 3: Dihydrolipoylprotein <=> Lipoylprotein. Dihydrolipoylprotein + NAD+ <=> Lipoylprotein + NADH + H+ (R03815, EC 1.8.1.4). Catalysed by dihydrolipoyl dehydrogenase: lpd.
Step 4: From the substrate of step 2: Glycine + Tetrahydrofolate => Ammonia + 5,10-Methylenetetrahydrofolate. Glycine + Tetrahydrofolate + NAD+ <=> 5,10-Methylenetetrahydrofolate + Ammonia + CO2 + NADH + H+ (R01221, EC 1.4.1.27). Catalysed by glycine cleavage system P protein (glycine dehydrogenase): gcvP; dihydrolipoyl dehydrogenase: lpd; glycine cleavage system T protein (aminomethyltransferase): gcvT; glycine cleavage system H protein: gcvH (ECD_02736).

## Further reactions
2-Oxoglutarate + Thiamin diphosphate => 3-Carboxy-1-hydroxypropyl-ThPP. 2-Oxoglutarate + Thiamin diphosphate <=> 3-Carboxy-1-hydroxypropyl-ThPP + CO2 (R00621, EC 1.2.4.2). Catalysed by 2-oxoglutarate dehydrogenase E1 component: sucA (ECD_00685).
3-Carboxy-1-hydroxypropyl-ThPP + Enzyme N6-(lipoyl)lysine <=> [Dihydrolipoyllysine-residue succinyltransferase] S-succinyldihydrolipoyllysine + Thiamin diphosphate (R03316, EC 1.2.4.2). Catalysed by 2-oxoglutarate dehydrogenase E1 component: sucA.
[Dihydrolipoyllysine-residue succinyltransferase] S-glutaryldihydrolipoyllysine => Enzyme N6-(dihydrolipoyl)lysine + Glutaryl-CoA. Glutaryl-CoA + Enzyme N6-(dihydrolipoyl)lysine <=> CoA + [Dihydrolipoyllysine-residue succinyltransferase] S-glutaryldihydrolipoyllysine (R02571, EC 2.3.1.61). Catalysed by 2-oxoglutarate dehydrogenase E2 component (dihydrolipoamide succinyltransferase): sucB (ECD_00686).
[Dihydrolipoyllysine-residue succinyltransferase] S-succinyldihydrolipoyllysine => Succinyl-CoA + Enzyme N6-(dihydrolipoyl)lysine. Succinyl-CoA + Enzyme N6-(dihydrolipoyl)lysine <=> CoA + [Dihydrolipoyllysine-residue succinyltransferase] S-succinyldihydrolipoyllysine (R02570, EC 2.3.1.61). Catalysed by 2-oxoglutarate dehydrogenase E2 component (dihydrolipoamide succinyltransferase): sucB.
(R)-Lipoate => Lipoyl-AMP. ATP + (R)-Lipoate <=> Diphosphate + Lipoyl-AMP (R07770, EC 6.3.1.20). Catalysed by lipoate---protein ligase: lplA (ECD_04262).
Octanoic acid => [Lipoyl-carrier protein E2]-N6-octanoyl-L-lysine. ATP + Octanoic acid + Lipoyl-carrier protein E2 <=> [Lipoyl-carrier protein E2]-N6-octanoyl-L-lysine + AMP + Diphosphate (R12429, EC 6.3.1.20). Catalysed by lipoate---protein ligase: lplA.
(R)-Lipoate => Lipoylprotein. ATP + (R)-Lipoate + Glycine cleavage system H <=> Lipoylprotein + AMP + Diphosphate (R12433, EC 6.3.1.20). Catalysed by lipoate---protein ligase: lplA.
Dihydrolipoate => Dihydrolipoyl-AMP. ATP + Dihydrolipoate <=> Dihydrolipoyl-AMP + Diphosphate (R12434). Catalysed by lipoate---protein ligase: lplA.
(R)-Lipoate => Enzyme N6-(lipoyl)lysine. ATP + (R)-Lipoate + Lipoyl-carrier protein E2 <=> Enzyme N6-(lipoyl)lysine + AMP + Diphosphate (R12449, EC 6.3.1.20). Catalysed by lipoate---protein ligase: lplA.

## Modules complete in this genome
Glycine cleavage system (M00621)
Pyruvate oxidation, pyruvate => acetyl-CoA (M00307)
Lipoic acid biosynthesis, plants and bacteria, octanoyl-ACP => dihydrolipoyl-E2/H (M00881)
